Organism: Saccharum spontaneum
Source: MapMan bin assignment (PLAZA 5.0)

Genes assigned to this bin (2):
- Sspon.04G0034320-1C
- Sspon.04G0034320-2D

MapMan bin: Cell cycle organisation > cell cycle control > regulation > regulatory kinase (WEE1)
Identifier: 13.1.2.4
Parent bin: Cell cycle organisation > cell cycle control > regulation
